Sulfur metabolism in Aeromonas bestiarum
Subsystem of Aeromonas_bestiarum_S14_bc14_testmultiplegenomes (TheMEMOLab/SalmonMicrobialGenomeAtlas_SMGA), a genome-scale metabolic model of Aeromonas bestiarum. It holds 6 reactions and 9 genes.

- ATP + GTP + Water + sulfate => 5-adenylyl sulfate(2-) + GDP + hydrogenphosphate + Diphosphate in the cytosol. Sulfate adenyltransferase (EC 2.7.7.4), encoded by Aeromonas_bestiarum_S14_bc14__testmultiplegenomes.RAST.CDS.4322 and Aeromonas_bestiarum_S14_bc14__testmultiplegenomes.RAST.CDS.4323.
- O-Acetyl-L-serine + thiosulfate(2-) <=> Acetate + S-sulfocysteine in the cytosol. O3-Acetyl-L-serine acetate-lyase (adding hydrogen sulfide) (EC 2.5.1.47), encoded by Aeromonas_bestiarum_S14_bc14__testmultiplegenomes.RAST.CDS.2156.
- 3 Water + Hydrogen sulfide + 3 Nicotinamide adenine dinucleotide phosphate <=> 5 proton + 3 Nicotinamide adenine dinucleotide phosphate - reduced + Sulfite in the cytosol. sulfite reductase (NADPH2) (EC 1.8.1.2), encoded by Aeromonas_bestiarum_S14_bc14__testmultiplegenomes.RAST.CDS.4098 and Aeromonas_bestiarum_S14_bc14__testmultiplegenomes.RAST.CDS.4097.
- hydrogen cyanide + thiosulfate(2-) <=> proton + Sulfite + thiocyanate in the cytosol. Thiosulfate Sulfurtransferase, encoded by Aeromonas_bestiarum_S14_bc14__testmultiplegenomes.RAST.CDS.4194 or Aeromonas_bestiarum_S14_bc14__testmultiplegenomes.RAST.CDS.505.
- Water + Phosphoadenosine phosphosulfate + Reduced thioredoxin => AMP + 2 proton + hydrogenphosphate + Sulfite + Oxidized thioredoxin in the cytosol. AMP,sulfite:thioredoxin-disulfide oxidoreductase(adenosine-5-phosphosulfate-forming), encoded by Aeromonas_bestiarum_S14_bc14__testmultiplegenomes.RAST.CDS.4099.
- proton + Nicotinamide adenine dinucleotide phosphate - reduced + Oxidized thioredoxin <=> Nicotinamide adenine dinucleotide phosphate + Reduced thioredoxin in the cytosol. Thioredoxin reductase (EC 1.8.1.9), encoded by Aeromonas_bestiarum_S14_bc14__testmultiplegenomes.RAST.CDS.3168.

Genes: Aeromonas_bestiarum_S14_bc14__testmultiplegenomes.RAST.CDS.4099, Aeromonas_bestiarum_S14_bc14__testmultiplegenomes.RAST.CDS.4322, Aeromonas_bestiarum_S14_bc14__testmultiplegenomes.RAST.CDS.4323, Aeromonas_bestiarum_S14_bc14__testmultiplegenomes.RAST.CDS.2156, Aeromonas_bestiarum_S14_bc14__testmultiplegenomes.RAST.CDS.4098, Aeromonas_bestiarum_S14_bc14__testmultiplegenomes.RAST.CDS.4097, Aeromonas_bestiarum_S14_bc14__testmultiplegenomes.RAST.CDS.4194, Aeromonas_bestiarum_S14_bc14__testmultiplegenomes.RAST.CDS.505, Aeromonas_bestiarum_S14_bc14__testmultiplegenomes.RAST.CDS.3168